Organism: Microvirga thermotolerans. Proteins placed by automatic annotation (unreviewed entries).

Sub-pathway: phenylpyruvate from prephenate
Step 1 of 1: prephenate dehydratase (EC 4.2.1.51). Genes: GDR74_15080 (A0A5P9K285)
  prephenate + H(+) = 3-phenylpyruvate + CO2 + H2O [RHEA:21648]

Pathway: L-phenylalanine biosynthesis (amino-acid biosynthesis) in Microvirga thermotolerans.
